MapMan bin: Cell cycle organisation > DNA replication > preinitiation > MCM replicative DNA helicase complex > component MCM4
Species: Carpinus fangiana
Database: MapMan bin assignment (PLAZA 5.0)
Identifier: 13.2.1.2.3
Parent bin: Cell cycle organisation > DNA replication > preinitiation > MCM replicative DNA helicase complex

Genes assigned to this bin (2):
- Cfa005070
- Cfa025166
